MTMR4
Organism: Homo sapiens
Evidence: text mining, prediction, high-throughput screens or automatic expansion of pathway diagrams; not curated as such by hand
Identifier: Q9NYA4
Protein name: Phosphatidylinositol-3,5-bisphosphate 3-phosphatase MTMR4

Text-mined or predicted regulation:
- Transcription factors without a cited paper, each regulates transcription of MTMR4: ARID3A, CEBPZ, HMGN3, IRF3, SOX9, SP4, SREBF1, TBP, ZBTB11, ZC3H8, ZNF318, ZNF639 [ReMap, DoRothEA confidence D]; CEBPA, CTCF, FOXA1, HNF4A, SPI1, TFAP2C, VDR [PAZAR, DoRothEA confidence D]; ESR2 [HOCOMOCO, ReMap, DoRothEA confidence C]; ETS1 [HOCOMOCO, JASPAR, PAZAR, DoRothEA confidence C]; NFYA, NFYB, SP1 [ENCODE-proximal]